Organism: Trifolium pratense
Source: MapMan bin assignment (PLAZA 5.0)

Subgroup 1 (2):
TPR.G17272, TPR.G38402

Subgroup 2 (1):
TPR.G38914

MapMan bin: Protein modification > phosphorylation > TKL protein kinase superfamily > LRR-XIII protein kinase families
Identifier: 18.4.1.13
Parent bin: Protein modification > phosphorylation > TKL protein kinase superfamily
Child terms with annotated genes: Protein modification > phosphorylation > TKL protein kinase superfamily > LRR-XIII protein kinase families > protein kinase (LRR-XIIIa) (2); Protein modification > phosphorylation > TKL protein kinase superfamily > LRR-XIII protein kinase families > protein kinase (LRR-XIIIb) (1)
